MapMan bin: External stimuli response > pathogen > effector-triggered immunity (ETI) network > EDS1-PAD4/SAG101 signalling heterodimers > component EDS1
Species: Brassica oleracea
Database: MapMan bin assignment (PLAZA 5.0)
Identifier: 26.9.2.4.1
Parent bin: External stimuli response > pathogen > effector-triggered immunity (ETI) network > EDS1-PAD4/SAG101 signalling heterodimers

Genes assigned to this bin (2):
- BolC1t03170H
- BolC8t49937H
